Glycosylphosphatidylinositol-anchor biosynthesis in Lupinus angustifolius

Class: Glycolipid biosynthesis. Proteins placed by automatic annotation (unreviewed entries).

Other members. Genes: TanjilG_27214 (A0A1J7GA38), TanjilG_28677 (A0A1J7GTU9), TanjilG_19943 (A0A1J7H077), TanjilG_08427 (A0A1J7H4K2), TanjilG_01646 (A0A1J7HPZ6), TanjilG_06961 (A0A1J7I2Q2), TanjilG_32327 (A0A4P1R0D6), TanjilG_30191 (A0A4P1R765), TanjilG_27975 (A0A4P1RGE6), TanjilG_15983 (A0A4P1RGM5), TanjilG_27701 (A0A4P1RHY0), TanjilG_26880 (A0A4P1RIM9), TanjilG_13537 (A0A4P1RVF6)
